UDP-alpha-D-xylose biosynthesis in Phormidium nigroviride PCC 7112

Class: Nucleotide-sugar biosynthesis. Proteins placed by automatic annotation (unreviewed entries).

Other members. Genes: Osc7112_2787 (K9VGX7)
